MapMan bin: Lipid metabolism > lipid trafficking > endoplasmic reticulum-plastid lipid transfer > phospholipid transverse translocation > phospholipid scramblase
Species: Oryza sativa Japonica Group
Database: MapMan bin assignment (MapMan store resource 541)
Identifier: 5.7.3.1.2
Parent bin: Lipid metabolism > lipid trafficking > endoplasmic reticulum-plastid lipid transfer > phospholipid transverse translocation

Genes assigned to this bin (2):
- LOC4328840 (phospholipid scramblase family protein C343.06c)
- LOC4336866 (altered inheritance rate of mitochondria protein 25)
